Organism: Ostreococcus lucimarinus
Source: MapMan bin assignment (Mercator4 X4, Ensembl Plants 39)

Genes assigned to this bin (1):
- OSTLU_32748 (hypothetical protein)

MapMan bin: Protein biosynthesis > translation initiation > mRNA loading > eIF4A mRNA unwinding factor
Identifier: 17.3.2.1
Parent bin: Protein biosynthesis > translation initiation > mRNA loading
